MapMan bin: Protein biosynthesis > ribosome biogenesis > rRNA biosynthesis > rRNA transcription > rDNA chromatin transcription factor (NCL)
Species: Cucumis sativus L.
Database: MapMan bin assignment (PLAZA 5.0)
Identifier: 17.1.1.1.1
Parent bin: Protein biosynthesis > ribosome biogenesis > rRNA biosynthesis > rRNA transcription

Genes assigned to this bin (1):
- CsaV3_3G031420
